MapMan bin: External stimuli response > light > UV-B light > photoreceptor (UVR8)
Species: Lolium perenne
Database: MapMan bin assignment (PLAZA 5.0)
Identifier: 26.1.3.1
Parent bin: External stimuli response > light > UV-B light

Genes assigned to this bin (2):
- V3.Lp_chr2_0G16980
- V3.Lp_chr6_0G10034
